Organism: Ruegeria pomeroyi DSS-3. Proteins placed by automatic annotation (unreviewed entries).

Sub-pathway: N(1)-(5-phospho-D-ribosyl)glycinamide from 5-phospho-alpha-D-ribose 1-diphosphate
Step 1 of 2: amidophosphoribosyltransferase (EC 2.4.2.14). Genes: purF (SPO2677, Q5LQ19)
  5-phospho-beta-D-ribosylamine + L-glutamate + diphosphate = 5-phospho-alpha-D-ribose 1-diphosphate + L-glutamine + H2O [RHEA:14905]
Step 2 of 2: phosphoribosylamine--glycine ligase (EC 6.3.4.13). Genes: purD (SPO1345, Q5LTR8)
  5-phospho-beta-D-ribosylamine + glycine + ATP = N(1)-(5-phospho-beta-D-ribosyl)glycinamide + ADP + phosphate + H(+) [RHEA:17453]

Sub-pathway: N(2)-formyl-N(1)-(5-phospho-D-ribosyl)glycinamide from N(1)-(5-phospho-D-ribosyl)glycinamide (10-formyl THF route)
Step 1 of 1: phosphoribosylglycinamide formyltransferase 1 (EC 2.1.2.2). Genes: purN (SPO2168, Q5LRG0)
  N(1)-(5-phospho-beta-D-ribosyl)glycinamide + (6R)-10-formyltetrahydrofolate = N(2)-formyl-N(1)-(5-phospho-beta-D-ribosyl)glycinamide + (6S)-5,6,7,8-tetrahydrofolate + H(+) [RHEA:15053]

Sub-pathway: 5-amino-1-(5-phospho-D-ribosyl)imidazole from N(2)-formyl-N(1)-(5-phospho-D-ribosyl)glycinamide
Step 1 of 2: phosphoribosylformylglycinamidine synthase (EC 6.3.5.3). Genes: purS (SPO1888, Q5LS80)
  N(2)-formyl-N(1)-(5-phospho-beta-D-ribosyl)glycinamide + L-glutamine + ATP + H2O = 2-formamido-N(1)-(5-O-phospho-beta-D-ribosyl)acetamidine + L-glutamate + ADP + phosphate + H(+) [RHEA:17129]

Sub-pathway: 5-amino-1-(5-phospho-D-ribosyl)imidazole-4-carboxylate from 5-amino-1-(5-phospho-D-ribosyl)imidazole (N5-CAIR route)
Step 1 of 2: 5-(carboxyamino)imidazole ribonucleotide synthase (EC 6.3.4.18). Genes: purK (SPO0892, Q5LV10)
  5-amino-1-(5-phospho-beta-D-ribosyl)imidazole + hydrogencarbonate + ATP = 5-carboxyamino-1-(5-phospho-D-ribosyl)imidazole + ADP + phosphate + 2 H(+) [RHEA:19317]
Step 2 of 2: 5-(carboxyamino)imidazole ribonucleotide mutase (EC 5.4.99.18). Genes: purE (SPO0893, Q5LV09)
  5-carboxyamino-1-(5-phospho-D-ribosyl)imidazole + H(+) = 5-amino-1-(5-phospho-D-ribosyl)imidazole-4-carboxylate [RHEA:13193]

Sub-pathway: 5-amino-1-(5-phospho-D-ribosyl)imidazole-4-carboxamide from 5-amino-1-(5-phospho-D-ribosyl)imidazole-4-carboxylate
Step 2 of 2: adenylosuccinate lyase (EC 4.3.2.2). Genes: purB (SPO2305, Q5LR27)
  (2S)-2-[5-amino-1-(5-phospho-beta-D-ribosyl)imidazole-4-carboxamido]succinate = 5-amino-1-(5-phospho-beta-D-ribosyl)imidazole-4-carboxamide + fumarate [RHEA:23920]
  N(6)-(1,2-dicarboxyethyl)-AMP = fumarate + AMP [RHEA:16853]

Pathway: IMP biosynthesis via de novo pathway (purine metabolism) in Ruegeria pomeroyi DSS-3.
